A KEGG organism pathway
Organism: Haliaeetus leucocephalus (bald eagle) (Eukaryotes > Animals > Birds > Accipitriformes)
Projected from a reference pathway through KEGG orthologs, so not all of it need apply to this organism.
Only part of this genome's gene assignments is listed here.

Reactions:
* cis-Aconitate => Itaconate. cis-Aconitate <=> Itaconate + CO2 (R02243, EC 4.1.1.6). Catalysed by aconitate decarboxylase: 104832735, ACOD1 (104838492).
* (3S)-Citramalyl-CoA <=> Pyruvate. (3S)-Citramalyl-CoA <=> Acetyl-CoA + Pyruvate (R00237, EC 4.1.3.25). Catalysed by (S)-citramalyl-CoA lyase: CLYBL (104838555).

Name of this pathway: C5-Branched dibasic acid metabolism - Haliaeetus leucocephalus (bald eagle)
KEGG pathway hle00660
Class: Metabolism > Carbohydrate metabolism
